Chloroalkane and chloroalkene degradation in Ruegeria sp. (strain TM1040)
Subsystem of Path2Models BMID000000140659, a genome-scale metabolic model of Ruegeria sp. (strain TM1040). It holds 8 reactions and 14 genes.
The model assigns no subsystems; reactions are grouped by the KEGG pathway of their KEGG reaction, so a group may be only a fragment of its pathway. Arrows are two-way because the pipeline did not curate directions.

1. Chloroacetic acid halidohydrolase, EC 3.8.1.10, 3.8.1.2, 3.8.1.3, 3.8.1.9
   H(+) + glycolate + Cl(-) <-> chloroacetate + H2O  (intracellular)
   Genes: TM1040_2669 or TM1040_3570 or MetaCyc_GHCT_3636_MONOMER or MetaCyc_GHCT_866_MONOMER or MetaCyc_GHCT_2580_MONOMER
   KEGG R05287

2. Chloroacetaldehyde:NAD+ oxidoreductase, EC 1.2.1.-, 1.2.1.3
   2 H(+) + NADH(2-) + chloroacetate <-> chloroacetaldehyde + H2O + NAD(+)  (intracellular)
   Genes: TM1040_0074 or TM1040_0096 or TM1040_2655 or TM1040_3321 or TM1040_3381 or TM1040_3621
   KEGG R05286

3. trans-3-Chloro-2-propene-1-ol:NAD+ oxidoreductase, EC 1.1.1.1
   H(+) + NADH(2-) + trans-3-Chloroallyl aldehyde <-> 3-chloroprop-2-en-1-ol + NAD(+)  (intracellular)
   Genes: TM1040_0040 or TM1040_0536
   KEGG R05233

4. cis-3-chloro-2-propene-1-ol:NAD+ oxidoreductase, EC 1.1.1.1
   H(+) + NADH(2-) + cis-3-Chloroallyl aldehyde <-> cis-3-chloroprop-2-en-1-ol + NAD(+)  (intracellular)
   Genes: TM1040_0040 or TM1040_0536
   KEGG R05234

5. toluene dioxygenase, EC 1.14.12.11
   4 H(+) + 3 Cl(-) + glyoxylate + NAD(+) <-> H(+) + NADH(2-) + trichloroethene + H2O + dioxygen  (intracellular)
   Genes: TM1040_2471
   KEGG R09151

6. toluene dioxygenase, EC 1.14.12.11
   5 H(+) + 2 formate + 3 Cl(-) + NAD(+) <-> H(+) + NADH(2-) + trichloroethene + 2 H2O + dioxygen  (intracellular)
   Genes: TM1040_2471
   KEGG R09152

7. R05237, EC 1.2.1.3
   H2O + trans-3-Chloroallyl aldehyde <-> 2 H(+) + 3-chloroacrylate  (intracellular)
   Genes: TM1040_0074 or TM1040_0096 or TM1040_2655 or TM1040_3321 or TM1040_3381 or TM1040_3621
   KEGG R05237

8. R05238, EC 1.2.1.3
   H2O + cis-3-Chloroallyl aldehyde <-> 2 H(+) + cis-3-Chloroacrylic acid  (intracellular)
   Genes: TM1040_0074 or TM1040_0096 or TM1040_2655 or TM1040_3321 or TM1040_3381 or TM1040_3621
   KEGG R05238

Genes: TM1040_2669, TM1040_3570, MetaCyc_GHCT_3636_MONOMER, MetaCyc_GHCT_866_MONOMER, MetaCyc_GHCT_2580_MONOMER, TM1040_0040, TM1040_0536, TM1040_0074, TM1040_0096, TM1040_2655, TM1040_3321, TM1040_3381, TM1040_3621, TM1040_2471